Glycolysis in Methanobrevibacter gottschalkii DSM 11977

Class: Carbohydrate degradation. Proteins placed by automatic annotation (unreviewed entries).

Sub-pathway: D-glyceraldehyde 3-phosphate from glycerone phosphate
Step 1 of 1: triose-phosphate isomerase (EC 5.3.1.1). Genes: tpiA (EDC42_0062, A0A3N5BZG6)
  D-glyceraldehyde 3-phosphate = dihydroxyacetone phosphate [RHEA:18585]

Sub-pathway: pyruvate from D-glyceraldehyde 3-phosphate
Step 1 of 5: glyceraldehyde-3-phosphate dehydrogenase (phosphorylating) (EC 1.2.1.12); glyceraldehyde-3-phosphate dehydrogenase (NAD(P)(+)) (phosphorylating) (EC 1.2.1.59). Genes: gap (EDC42_0108, A0A3N5BS65)
  D-glyceraldehyde 3-phosphate + phosphate + NAD(+) = (2R)-3-phospho-glyceroyl phosphate + NADH + H(+) [RHEA:10300]
  D-glyceraldehyde 3-phosphate + phosphate + NADP(+) = (2R)-3-phospho-glyceroyl phosphate + NADPH + H(+) [RHEA:10296]
Step 2 of 5: phosphoglycerate kinase (EC 2.7.2.3). Genes: pgk (EDC42_0061, A0A3N5C7R0)
  (2R)-3-phosphoglycerate + ATP = (2R)-3-phospho-glyceroyl phosphate + ADP [RHEA:14801]
Step 3 of 5: phosphoglycerate mutase (2,3-diphosphoglycerate-dependent) (EC 5.4.2.11); phosphoglycerate mutase (2,3-diphosphoglycerate-independent) (EC 5.4.2.12). Genes: apgM (EDC42_0625, A0A3N5B7J1), EDC42_1233 (A0A3N5C670)
  (2R)-2-phosphoglycerate = (2R)-3-phosphoglycerate [RHEA:15901]
Step 4 of 5: phosphopyruvate hydratase (EC 4.2.1.11). Genes: eno (EDC42_0994, A0A3N5B843)
  (2R)-2-phosphoglycerate = phosphoenolpyruvate + H2O [RHEA:10164]
